Entner-Doudoroff pathway in Herbidospora solisilvae

Class: Carbohydrate metabolism. Proteins placed by automatic annotation (unreviewed entries).

Member: phosphogluconate dehydratase (EC 4.2.1.12). Genes: edd (GT755_03285, A0A7C9J9S9)
  6-phospho-D-gluconate = 2-dehydro-3-deoxy-6-phospho-D-gluconate + H2O [RHEA:17277]
